Glycerophospholipid metabolism in Bifidobacterium bohemicum DSM 22767
Subsystem of EMBL GEMs Bifidobacterium bohemicum DSM 22767, a genome-scale metabolic model of Bifidobacterium bohemicum DSM 22767. It holds 28 reactions and 8 genes.
The model file names no subsystems; reactions are grouped by the subsystem or pathway that their identifiers have in BiGG, VMH, KEGG or MetaCyc, so a group may be only a fragment of its pathway.

reaction | equation | compartment | EC | gene rule | PMID
2-acyl-glycerophospho-ethanolamine acyltransferase (n-C12:0) | 2-Acyl-sn-glycero-3-phosphoethanolamine (n-C12:0) + ATP + Dodecanoate (n-C12:0) => AMP + Phosphatidylethanolamine (didodecanoyl, n-C12:0) + Diphosphate | cytosol | - | - | -
2-acyl-glycerophospho-ethanolamine acyltransferase (n-C14:0) | 2-Acyl-sn-glycero-3-phosphoethanolamine (n-C14:0) + ATP + Tetradecanoate (n-C14:0) => AMP + Phosphatidylethanolamine (ditetradecanoyl, n-C14:0) + Diphosphate | cytosol | - | - | -
2-acyl-glycerophospho-ethanolamine acyltransferase (n-C16:1) | 2-Acyl-sn-glycero-3-phosphoethanolamine (n-C16:1) + ATP + Hexadecenoate (n-C16:1) => AMP + Phosphatidylethanolamine (dihexadec-9enoyl, n-C16:1) + Diphosphate | cytosol | - | - | -
2-acyl-glycerophospho-ethanolamine acyltransferase (n-C18:0) | 2-Acyl-sn-glycero-3-phosphoethanolamine (n-C18:0) + ATP + Octadecanoate (n-C18:0) => AMP + Phosphatidylethanolamine (dioctadecanoyl, n-C18:0) + Diphosphate | cytosol | 2.3.1.40 | - | -
2-acyl-glycerophospho-ethanolamine acyltransferase (n-C18:1) | 2-Acyl-sn-glycero-3-phosphoethanolamine (n-C18:1) + ATP + Octadecenoate (n-C18:1) => AMP + Phosphatidylethanolamine (dioctadec-11-enoyl, n-C18:1) + Diphosphate | cytosol | - | - | -
Aldose reductase (acetol) | Acetol + H+ + NADH => (R)-Propane-1,2-diol + NAD+ | cytosol | - | WP_033521530.1 | -
Diacylglycerol kinase (n-C16:0) | 1,2-Diacyl-sn-glycerol (dihexadecanoyl, n-C16:0) + ATP => ADP + H+ + 1,2-dihexadecanoyl-sn-glycerol 3-phosphate | cytosol | 2.7.1.107 | - | -
CDP-diacylglycerol synthetase (n-C16:0) | CTP + H+ + 1,2-dihexadecanoyl-sn-glycerol 3-phosphate => CDP-1,2-dihexadecanoylglycerol + Diphosphate | cytosol | 2.7.7.41 | WP_033520169.1 | -
Phosphatidylglycerol synthase (n-C16:0) | CDP-1,2-dihexadecanoylglycerol + Glycerol 3-phosphate => CMP + H+ + Phosphatidylglycerophosphate (dihexadecanoyl, n-C16:0) | cytosol | 2.7.8.5 | WP_033520173.1 or WP_033521207.1 | -
Phosphatidylglycerol phosphate phosphatase (n-C16:0) | H2O + Phosphatidylglycerophosphate (dihexadecanoyl, n-C16:0) => Phosphatidylglycerol (dihexadecanoyl, n-C16:0) + Phosphate | cytosol | 3.1.3.27 | - | -
Lysophospholipase L2 (2-acylglycerophosphotidate, n-C16:0) | 2-hexadecanoyl-sn-glycerol 3-phosphate + H2O => Glycerol 3-phosphate + 2 H+ + Hexadecanoate (n-C16:0) | cytosol | 3.1.1.5 | WP_033521998.1 | -
Glycerol-3-phosphate acyltransferase (C16:0) | Glycerol 3-phosphate + Palmitoyl-ACP (n-C16:0ACP) => 1-hexadecanoyl-sn-glycerol 3-phosphate + Acyl carrier protein | cytosol | 2.3.1.15 | - | -
1-hexadecanoyl-sn-glycerol 3-phosphate O-acyltransferase (n-C16:0) | 1-hexadecanoyl-sn-glycerol 3-phosphate + Palmitoyl-ACP (n-C16:0ACP) => Acyl carrier protein + 1,2-dihexadecanoyl-sn-glycerol 3-phosphate | cytosol | 2.3.1.51 | WP_033521065.1 or WP_081930345.1 | -
Glycerol-3-phosphate dehydrogenase (NAD) | Glycerol 3-phosphate + NAD+ <=> Dihydroxyacetone phosphate + H+ + NADH | cytosol | 1.1.1.94 | WP_033521436.1 | -
Glycerol 3 phosphate dehydrogenase  menaquinone 7 | Glycerol 3-phosphate + Menaquinone 7 => Dihydroxyacetone phosphate + Menaquinol 7 | cytosol | - | - | -
2-acyl-glycerophospho-ethanolamine acyltransferase (n-C16:0) | 2-Acyl-sn-glycero-3-phosphoethanolamine (n-C16:0) + ATP + Hexadecanoate (n-C16:0) => AMP + Phosphatidylethanolamine (dihexadecanoyl, n-C16:0) + Diphosphate | cytosol | 2.3.1.40 | - | -
Phosphatidylglycerol phosphate phosphatase (periplasm, n-C16:0) | H2O + Phosphatidylglycerophosphate (dihexadecanoyl, n-C16:0) => Phosphatidylglycerol (dihexadecanoyl, n-C16:0) + Phosphate | periplasm | 3.1.3.27 | - | -
Cardiolipin synthase (periplasmic, n-C16:0) | 2 Phosphatidylglycerol (dihexadecanoyl, n-C16:0) <=> Cardiolipin (tetrahexadecanoyl, n-C16:0) + Glycerol | periplasm | - | - | -
Cardiolipin hydrolase (periplasm, n-C16:0) | Cardiolipin (tetrahexadecanoyl, n-C16:0) + H2O => H+ + 1,2-dihexadecanoyl-sn-glycerol 3-phosphate + Phosphatidylglycerol (dihexadecanoyl, n-C16:0) | periplasm | - | - | -
Phosphatidate phosphatase (periplasmic, n-C16:0) | H2O + 1,2-dihexadecanoyl-sn-glycerol 3-phosphate => 1,2-Diacyl-sn-glycerol (dihexadecanoyl, n-C16:0) + Phosphate | periplasm | 3.1.3.4 | - | -
Phospholipase A1 (phosphatidate, n-C16:0) (periplasm) | H2O + 1,2-dihexadecanoyl-sn-glycerol 3-phosphate => 2-hexadecanoyl-sn-glycerol 3-phosphate + Hexadecanoate (n-C16:0) | periplasm | 3.1.1.32 | - | -
Phospholipase A1 (phosphatidylethanolamine, n-C12:0) (periplasm) | H2O + Phosphatidylethanolamine (didodecanoyl, n-C12:0) => 2-Acyl-sn-glycero-3-phosphoethanolamine (n-C12:0) + Dodecanoate (n-C12:0) + H+ | periplasm | - | - | -
Phospholipase A1 (phosphatidylethanolamine, n-C14:0) (periplasm) | H2O + Phosphatidylethanolamine (ditetradecanoyl, n-C14:0) => 2-Acyl-sn-glycero-3-phosphoethanolamine (n-C14:0) + H+ + Tetradecanoate (n-C14:0) | periplasm | - | - | -
Phospholipase A1 (phosphatidylethanolamine, n-C16:0) (periplasm) | H2O + Phosphatidylethanolamine (dihexadecanoyl, n-C16:0) => 2-Acyl-sn-glycero-3-phosphoethanolamine (n-C16:0) + H+ + Hexadecanoate (n-C16:0) | periplasm | 3.1.1.32 | - | -
Phospholipase A1 (phosphatidylethanolamine, n-C16:1) (periplasm) | H2O + Phosphatidylethanolamine (dihexadec-9enoyl, n-C16:1) => 2-Acyl-sn-glycero-3-phosphoethanolamine (n-C16:1) + H+ + Hexadecenoate (n-C16:1) | periplasm | - | - | -
Phospholipase A1 (phosphatidylethanolamine, n-C18:0) (periplasm) | H2O + Phosphatidylethanolamine (dioctadecanoyl, n-C18:0) => 2-Acyl-sn-glycero-3-phosphoethanolamine (n-C18:0) + H+ + Octadecanoate (n-C18:0) | periplasm | 3.1.1.32 | - | -
Phospholipase A1 (phosphatidylethanolamine, n-C18:1) (periplasm) | H2O + Phosphatidylethanolamine (dioctadec-11-enoyl, n-C18:1) => 2-Acyl-sn-glycero-3-phosphoethanolamine (n-C18:1) + H+ + Octadecenoate (n-C18:1) | periplasm | - | - | -
Sulfite reductase | 5 H+ + 3 NADH + Sulfite => 3 H2O + Hydrogen sulfide + 3 NAD+ | cytosol | - | - | -

Genes: WP_033521065.1, WP_081930345.1, WP_033521530.1, WP_033520169.1, WP_033521436.1, WP_033521998.1, WP_033520173.1, WP_033521207.1